MapMan bin: Photosynthesis > photophosphorylation > photosystem I > PS-I complex
Species: Avicennia marina
Database: MapMan bin assignment (PLAZA 5.0)
Identifier: 1.1.4.2
Parent bin: Photosynthesis > photophosphorylation > photosystem I
Child terms with annotated genes: Photosynthesis > photophosphorylation > photosystem I > PS-I complex > component PsaK (1); Photosynthesis > photophosphorylation > photosystem I > PS-I complex > component PsaL (2); Photosynthesis > photophosphorylation > photosystem I > PS-I complex > component PsaN (1); Photosynthesis > photophosphorylation > photosystem I > PS-I complex > component PsaO (1); Photosynthesis > photophosphorylation > photosystem I > PS-I complex > component PsaD (1); Photosynthesis > photophosphorylation > photosystem I > PS-I complex > component PsaE (1); Photosynthesis > photophosphorylation > photosystem I > PS-I complex > component PsaF (2); Photosynthesis > photophosphorylation > photosystem I > PS-I complex > component PsaH (1)

Photosynthesis > photophosphorylation > photosystem I > PS-I complex > component PsaK (1):
MSTRG.7528

Photosynthesis > photophosphorylation > photosystem I > PS-I complex > component PsaL (2):
- MSTRG.17960
- MSTRG.12743

Photosynthesis > photophosphorylation > photosystem I > PS-I complex > component PsaN (1):
- MSTRG.2649

Photosynthesis > photophosphorylation > photosystem I > PS-I complex > component PsaO (1):
MSTRG.18774

Photosynthesis > photophosphorylation > photosystem I > PS-I complex > component PsaD (1):
- MSTRG.9993

Photosynthesis > photophosphorylation > photosystem I > PS-I complex > component PsaE (1):
MSTRG.21447

Photosynthesis > photophosphorylation > photosystem I > PS-I complex > component PsaF (2):
- MSTRG.16324
- MSTRG.7576

Photosynthesis > photophosphorylation > photosystem I > PS-I complex > component PsaH (1):
MSTRG.11054
